Organism: Hartmannibacter diazotrophicus E19T, genome GCF_900231165.1 (Alphaproteobacteria); 15 of 15 orthologous groups of one pathway present.

- AccA, Acetyl-CoA carboxylase alpha subunit (COG0825; EC 6.4.1.2): HDIA_RS21720 (WP_099558054.1, 317 aa)
- AccB, Biotin carboxyl carrier protein (COG0511): HDIA_RS09420 (WP_099555935.1, 156 aa)
- AccC, Biotin carboxylase (COG0439; EC 6.3.4.14): HDIA_RS09415 (WP_099555934.1, 451 aa)
- AccD, Acetyl-CoA carboxylase beta subunit (COG0777; EC 6.4.1.2): HDIA_RS02455 (WP_099558670.1, 307 aa), HDIA_RS23070 (WP_099558327.1, 313 aa)
- FabD, Malonyl CoA-acyl carrier protein transacylase (COG0331; EC 2.3.1.39): HDIA_RS02475 (WP_281259980.1, 312 aa), HDIA_RS09090 (WP_099555879.1, 313 aa)
- FabH, 3-oxoacyl-[acyl-carrier-protein] synthase III (COG0332; EC 2.3.1.41;EC 2.3.1.180): HDIA_RS02535 (WP_099554056.1, 327 aa), HDIA_RS13250 (WP_099558886.1, 320 aa)
- FabG, 3-oxoacyl-[acyl-carrier-protein] reductase (COG1028; EC 1.1.1.100): HDIA_RS00095 (WP_099553241.1, 256 aa), HDIA_RS01040 (WP_099553572.1, 258 aa), HDIA_RS01075 (WP_099553583.1, 244 aa), HDIA_RS01315 (WP_099553654.1, 242 aa), HDIA_RS01370 (WP_099553673.1, 260 aa), HDIA_RS01920 (WP_099553852.1, 262 aa), HDIA_RS01935 (WP_099553858.1, 283 aa), HDIA_RS02415 (WP_099554023.1, 257 aa), HDIA_RS02565 (WP_099554066.1, 241 aa), HDIA_RS02570 (WP_099554068.1, 247 aa), HDIA_RS03170 (WP_099554274.1, 252 aa), HDIA_RS03395 (WP_099554357.1, 243 aa), HDIA_RS03405 (WP_099554361.1, 242 aa), HDIA_RS03410 (WP_099554363.1, 254 aa), HDIA_RS04270 (WP_099554689.1, 260 aa), HDIA_RS04310 (WP_099554701.1, 254 aa), HDIA_RS04775 (WP_099554863.1, 253 aa), HDIA_RS05230 (WP_099555022.1, 260 aa), HDIA_RS07685 (WP_099555637.1, 204 aa), HDIA_RS08215 (WP_099555730.1, 238 aa), HDIA_RS08525 (WP_099555782.1, 283 aa), HDIA_RS09015 (WP_099555864.1, 251 aa), HDIA_RS09095 (WP_099555880.1, 246 aa), HDIA_RS10525 (WP_099556120.1, 253 aa), HDIA_RS13085 (WP_099556570.1, 225 aa), HDIA_RS15845 (WP_099557038.1, 252 aa), HDIA_RS15905 (WP_173796249.1, 242 aa), HDIA_RS16200 (WP_099557103.1, 252 aa), HDIA_RS16435 (WP_099557145.1, 278 aa), HDIA_RS16470 (WP_099557151.1, 246 aa), HDIA_RS16560 (WP_099557165.1, 251 aa), HDIA_RS16565 (WP_245883909.1, 235 aa), HDIA_RS17765 (WP_099558983.1, 254 aa), HDIA_RS18745 (WP_099557552.1, 699 aa), HDIA_RS19805 (WP_245883989.1, 252 aa), HDIA_RS21130 (WP_099557946.1, 276 aa), HDIA_RS21185 (WP_099557955.1, 237 aa), HDIA_RS22100 (WP_245884032.1, 258 aa), HDIA_RS22265 (WP_099558144.1, 260 aa), HDIA_RS22520 (WP_099558193.1, 255 aa), HDIA_RS22630 (WP_099558212.1, 266 aa), HDIA_RS22840 (WP_099558256.1, 245 aa), HDIA_RS23185 (WP_099558367.1, 242 aa), HDIA_RS23290 (WP_099558397.1, 236 aa), HDIA_RS23775 (WP_099558485.1, 252 aa), HDIA_RS23845 (WP_099559132.1, 249 aa), HDIA_RS24705 (WP_099559175.1, 249 aa), HDIA_RS24965 (WP_099559216.1, 253 aa)
- FabA, 3-hydroxymyristoyl/3-hydroxydecanoyl-[acyl carrier protein] dehydratase (COG0764; EC 4.2.1.59): HDIA_RS07045 (WP_099558755.1, 143 aa), HDIA_RS22160 (WP_099558128.1, 174 aa)
- FabI, Enoyl-[acyl-carrier-protein] reductase (COG0623; EC 1.3.1.9): HDIA_RS06020 (WP_099555282.1, 273 aa), HDIA_RS22150 (WP_099558126.1, 275 aa), HDIA_RS25840 (WP_173796298.1, 264 aa)
- FabB, 3-oxoacyl-[acyl-carrier-protein] synthase (COG0304; EC 2.3.1.41): HDIA_RS09105 (WP_099555882.1, 420 aa), HDIA_RS22155 (WP_099558127.1, 407 aa)
- PaaJ, Acetyl-CoA acetyltransferase (COG0183; EC 2.3.1.9): HDIA_RS01320 (WP_099553656.1, 390 aa), HDIA_RS01495 (WP_099553713.1, 401 aa), HDIA_RS09265 (WP_099555910.1, 392 aa), HDIA_RS24080 (WP_099558539.1, 402 aa)
- FadB, 3-hydroxyacyl-CoA dehydrogenase (COG1250; EC 1.1.1.35): HDIA_RS22180 (WP_099558131.1, 293 aa), HDIA_RS24075 (WP_099558538.1, 734 aa)
- CaiD, Enoyl-CoA hydratase/carnithine racemase (COG1024; EC 4.2.1.17;EC 4.2.1.149): HDIA_RS01140 (WP_099553603.1, 242 aa), HDIA_RS08190 (WP_099555725.1, 256 aa), HDIA_RS10290 (WP_099556084.1, 263 aa), HDIA_RS12170 (WP_099556411.1, 266 aa), HDIA_RS21195 (WP_099557957.1, 256 aa), HDIA_RS24075 (WP_099558538.1, 734 aa), HDIA_RS24490 (WP_099559147.1, 257 aa)
- CaiA, Acyl-CoA dehydrogenase (COG1960; EC 1.3.99.-): HDIA_RS19740 (WP_099557713.1, 399 aa), HDIA_RS19955 (WP_099557750.1, 558 aa), HDIA_RS22720 (WP_099558227.1, 395 aa), HDIA_RS24085 (WP_099558540.1, 597 aa)
- AcpP, Acyl carrier protein (COG0236): HDIA_RS09100 (WP_099555881.1, 78 aa), HDIA_RS12205 (WP_197708135.1, 2505 aa), HDIA_RS19735 (WP_099557712.1, 82 aa), HDIA_RS22415 (WP_162292681.1, 331 aa)

Pathway or system: Fatty acids biosynthesis.
